Organism: Eudyptes filholi. Proteins placed by automatic annotation (unreviewed entries).

Member. Genes: INPP4B (FQV13_0003651, A0A8K0BZC4)
  1D-myo-inositol 3,4-bisphosphate + H2O = 1D-myo-inositol 3-phosphate + phosphate [RHEA:43388]
Member. Genes: Inpp4a (FQV13_0004178, A0A8K0FSN1)
  1D-myo-inositol 3,4-bisphosphate + H2O = 1D-myo-inositol 3-phosphate + phosphate [RHEA:43388]
  1D-myo-inositol 1,3,4-trisphosphate + H2O = 1D-myo-inositol 1,3-bisphosphate + phosphate [RHEA:43392]

Pathway: phosphatidylinositol signaling pathway (signal transduction) in Eudyptes filholi.
